A KEGG organism pathway
Organism: Peptostreptococcus porci GAI11004
Derived from the reference map by orthology, which does not show that the pathway is active here.
Only part of this genome's gene assignments is listed here.

[Reactions]
L-Methionine => S-Adenosyl-L-methionine. Orthophosphate + Diphosphate + S-Adenosyl-L-methionine <=> ATP + L-Methionine + H2O (R00177, EC 2.5.1.6). Catalysed by S-adenosylmethionine synthetase: metK (GAI11004_01980).

This pathway is Cysteine and methionine metabolism - Peptostreptococcus porci GAI11004.
KEGG pathway ppoc00270
Class: Metabolism > Amino acid metabolism
